Tricarboxylic acid cycle in Sulfurospirillum diekertiae

Class: Carbohydrate metabolism. Proteins placed by automatic annotation (unreviewed entries).

Sub-pathway: (S)-malate from fumarate
Step 1 of 1: fumarate hydratase (EC 4.2.1.2). Genes: fumC (Sdiek1_1501, A0A1Y0HMR6)
  (S)-malate = fumarate + H2O [RHEA:12460]

Sub-pathway: oxaloacetate from (S)-malate (quinone route)
Step 1 of 1: malate dehydrogenase (quinone) (EC 1.1.5.4). Genes: Sdiek1_0608 (A0A1Y0HI42)
  (S)-malate + a quinone = a quinol + oxaloacetate [RHEA:46012]

Sub-pathway: isocitrate from oxaloacetate
Step 1 of 2: citrate synthase (unknown stereospecificity) (EC 2.3.3.16); citrate (Si)-synthase (EC 2.3.3.1). Genes: Sdiek1_2913 (A0A1Y0HRW2)
  oxaloacetate + acetyl-CoA + H2O = citrate + CoA + H(+) [RHEA:16845]
Step 1 of 2: citrate synthase (unknown stereospecificity) (EC 2.3.3.16); citrate (Si)-synthase (EC 2.3.3.1); 2-methylcitrate synthase (EC 2.3.3.5). Genes: Sdiek1_2020 (A0A1Y0HM28)
  oxaloacetate + acetyl-CoA + H2O = citrate + CoA + H(+) [RHEA:16845]
  propanoyl-CoA + oxaloacetate + H2O = (2S,3S)-2-methylcitrate + CoA + H(+) [RHEA:23780]
Step 2 of 2: aconitate hydratase (EC 4.2.1.3); 2-methylisocitrate dehydratase (EC 4.2.1.99). Genes: Sdiek1_1653 (A0A1Y0HNB7)
  citrate = D-threo-isocitrate [RHEA:10336]
  (2S,3R)-3-hydroxybutane-1,2,3-tricarboxylate = 2-methyl-cis-aconitate + H2O [RHEA:17941]

Sub-pathway: succinate from succinyl-CoA (ligase route)
Step 1 of 1: succinate--CoA ligase (ADP-forming) (EC 6.2.1.5); succinate--CoA ligase (GDP-forming) (EC 6.2.1.4). Genes: sucC (Sdiek1_1488, A0A1Y0HKR0), sucD (Sdiek1_1489, A0A1Y0HN70)
  succinate + ATP + CoA = succinyl-CoA + ADP + phosphate [RHEA:17661]
  GTP + succinate + CoA = succinyl-CoA + GDP + phosphate [RHEA:22120]
